Organism: Streptomyces dysideae. Proteins placed by automatic annotation (unreviewed entries).

Sub-pathway: pyridoxal 5'-phosphate from pyridoxine 5'-phosphate
Step 1 of 1: pyridoxal 5'-phosphate synthase (EC 1.4.3.5). Genes: pdxH (AQJ91_14760, A0A101V0T2)
  pyridoxine 5'-phosphate + O2 = pyridoxal 5'-phosphate + H2O2 [RHEA:15149]
  pyridoxamine 5'-phosphate + O2 + H2O = pyridoxal 5'-phosphate + H2O2 + NH4(+) [RHEA:15817]

Pathway: pyridoxal 5'-phosphate salvage (cofactor metabolism) in Streptomyces dysideae.
